Organism: Homo sapiens

Predicted complexes listed under this subunit:
- [this subunit], ABHD12B [hu.MAP3]
- [this subunit], ABHD12B, FUT9 [hu.MAP3]

Subunit: CD58